A KEGG organism pathway
Organism: Gallus gallus (chicken) (Eukaryotes > Animals > Birds > Galliformes)
Derived from the reference map by orthology, which does not show that the pathway is active here.

Interactions and regulation (reference wiring, genes placed by orthology)
* Key: -> activation, -| inhibition, => induced expression, =| repressed expression, --- binding, -+- dissociation, ..> indirect effect, -/- lost interaction, ... state change.
* TNFRSF1A -> TRADD
* TRADD -> TRAF2
* TRAF2 -> MTOR; MAPK9/MAPK10/MAPK8; CHUK/IKBKB (indirect effect)
* MTOR -| IRS2/IRS4/107051846 [IRS1]
* CHUK/IKBKB phosphorylates NFKBIB/NFKBIA/NFKBIE
* CHUK/IKBKB -| IRS2/IRS4/107051846 [IRS1] (phosphorylation)
* MAPK9/MAPK10/MAPK8 -| IRS2/IRS4/107051846 [IRS1] (phosphorylation)
* TNFRSF1B -> TRAF2
* NFKB1/RELA -+- NFKBIB/NFKBIA/NFKBIE
* NFKB1/RELA => SOCS3
* SOCS3 -| IRS2/IRS4/107051846 [IRS1]; LEPR; JAK2
* LEPR -> JAK2
* LEPR -> PPARA; STK11 (indirect effect)
* JAK2 -> STAT3; PTPN11/419429 [PTPN11] (phosphorylation)
* STAT3 => SOCS3; POMC; CPT1A
* STAT3 =| PPARGC1A; AGRP; PYY/NPY
* CPT1A is linked to ACSL6 group (ACSL6, ACSL4, ACSL1, ACSL5, ACSL3, ACSBG1, ACSBG2) via Acyl-CoA
* ACSL6 group is linked to Fatty acid (relation type not given)
* PPARA => CPT1A
* PPARA is linked to Long-chain fatty acid (relation type not given)
* STK11 -> PRKAA1 group (PRKAA1, PRKAA2, PRKAB1, PRKAB2, PRKAG2, PRKAG3, PRKAG1) (phosphorylation)
* PRKAA1 group -> SLC2A1 (indirect effect)
* PRKAA1 group -| PCK2/PCK1; G6PC/G6PC3/G6PC2 (indirect effect)
* PRKAA1 group -| ACACB (phosphorylation)
* ACACB is linked to CPT1A via Malonyl-CoA
* PRKCQ -> CHUK/IKBKB; MAPK9/MAPK10/MAPK8
* PRKCQ is linked to Diacylglycerol (relation type not given)
* AKT1/AKT3/101750560 [AKT] is linked to N-Acylsphingosine (relation type not given)
* CD36 is linked to Fatty acid (relation type not given)
* ADIPOQ -> ADIPOR2/ADIPOR1
* ADIPOR2/ADIPOR1 -> PPARA (indirect effect)
* ADIPOR2/ADIPOR1 --- APPL1
* Calcium cation -> CAMKK2
* CAMKK2 -> PRKAA1 group (phosphorylation)
* RXRA/RXRG is linked to 9-cis-Retinoic acid (relation type not given)

Genes
* G6PC (100857298): glucose-6-phosphatase [K01084; EC 3.1.3.9]
* G6PC3 (100859356): glucose-6-phosphatase 3 [K01084; EC 3.1.3.9]
* G6PC2 (424171): glucose-6-phosphatase 2 isoform X1 [K01084; EC 3.1.3.9]
* PCK2 (396457): phosphoenolpyruvate carboxykinase [GTP], mitochondrial precursor [K01596; EC 4.1.1.32]
* PCK1 (396458): phosphoenolpyruvate carboxykinase, cytosolic [GTP] [K01596; EC 4.1.1.32]
* ACSL6 (416324): long-chain-fatty-acid--CoA ligase 6 isoform X3 [K01897; EC 6.2.1.3]
* ACSL4 (422345): long-chain-fatty-acid--CoA ligase 4 isoform X1 [K01897; EC 6.2.1.3]
* ACSL1 (422547): long-chain-fatty-acid--CoA ligase 1 [K01897; EC 6.2.1.3]
* ACSL5 (423896): long-chain-fatty-acid--CoA ligase 5 [K01897; EC 6.2.1.3]
* ACSL3 (424810): long-chain-fatty-acid--CoA ligase 3 [K01897; EC 6.2.1.3]
* ACACB (430557): LOW QUALITY PROTEIN: acetyl-CoA carboxylase 2 [K01946; EC 6.4.1.2, 6.3.4.14, 2.1.3.15]
* NFKB1 (396033): nuclear factor NF-kappa-B p105 subunit [K02580]
* NFKBIB (100858419): NF-kappa-B inhibitor beta [K02581]
* TNFRSF1A (418325): tumor necrosis factor receptor superfamily member 1A precursor [K03158]
* TRADD (415700): tumor necrosis factor receptor type 1-associated DEATH domain protein [K03171]
* TRAF2 (417287): TNF receptor-associated factor 2 isoform X1 [K03173; EC 2.3.2.27]
* MAPK9 (395983): mitogen-activated protein kinase 9 [K04440; EC 2.7.11.24]
* MAPK10 (422592): mitogen-activated protein kinase 10 isoform 1 [K04440; EC 2.7.11.24]
* MAPK8 (423778): mitogen-activated protein kinase 8 isoform X1 [K04440; EC 2.7.11.24]
* JAK2 (374199): tyrosine-protein kinase JAK2 [K04447; EC 2.7.10.2]
* 101750560: RAC-beta serine/threonine-protein kinase [K04456; EC 2.7.11.1]
* AKT1 (395928): RAC-alpha serine/threonine-protein kinase [K04456; EC 2.7.11.1]
* AKT3 (421497): RAC-gamma serine/threonine-protein kinase isoform X1 [K04456; EC 2.7.11.1]
* CHUK (423669): inhibitor of nuclear factor kappa-B kinase subunit alpha [K04467; EC 2.7.11.10]
* STAT3 (420027): signal transducer and activator of transcription 3 [K04692]
* SOCS3 (395299): suppressor of cytokine signaling 3 [K04696]
* NFKBIA (396093): NF-kappa-B inhibitor alpha [K04734]
* RELA (396027): transcription factor p65 [K04735]
* LEPR (374223): leptin receptor precursor [K05062]
* TNFRSF1B (395083): tumor necrosis factor receptor superfamily member 1B precursor [K05141]
* POMC (422011): pro-opiomelanocortin precursor [K05228]
* AGRP (427535): agouti-related protein precursor [K05231]
* PYY (395564): pancreatic hormone precursor [K05232]
* NPY (396464): pro-neuropeptide Y precursor [K05232]
* NFKBIE (421438): NF-kappa-B inhibitor epsilon [K05872]
* CD36 (417730): platelet glycoprotein 4 [K06259]
* IRS2 (101749060): insulin receptor substrate 2 isoform X1 [K07187]
* IRS4 (422347): insulin receptor substrate 4 [K07187]
* PRKAA1 (427185): 5'-AMP-activated protein kinase catalytic subunit alpha-1 [K07198; EC 2.7.11.31]
* PRKAA2 (429110): 5'-AMP-activated protein kinase catalytic subunit alpha-2 [K07198; EC 2.7.11.31]
* PRKAB1 (416986): 5'-AMP-activated protein kinase subunit beta-1 [K07199]
* PRKAB2 (427017): 5'-AMP-activated protein kinase subunit beta-2 [K07199]
* PRKAG2 (420435): 5'-AMP-activated protein kinase subunit gamma-2 isoform 3 [K07200]
* PRKAG3 (424208): 5'-AMP-activated protein kinase subunit gamma-3 [K07200]
* PRKAG1 (429688): 5'-AMP-activated protein kinase subunit gamma-1 [K07200]
* PPARGC1A (422815): peroxisome proliferator-activated receptor gamma coactivator 1-alpha [K07202]
* MTOR (419455): serine/threonine-protein kinase mTOR [K07203; EC 2.7.11.1]
* IKBKB (426792): inhibitor of nuclear factor kappa-B kinase subunit beta [K07209; EC 2.7.11.10]
* PTPN11 (395815): tyrosine-protein phosphatase non-receptor type 11 [K07293; EC 3.1.3.48]
* 419429: protein tyrosine phosphatase, non-receptor type 11-like [K07293; EC 3.1.3.48]
* PPARA (374120): peroxisome proliferator-activated receptor alpha [K07294]
* ADIPOQ (404536): adiponectin precursor [K07296]
* ADIPOR2 (418155): adiponectin receptor [K07297]
* ADIPOR1 (421148): adiponectin receptor [K07297]
* STK11 (420105): serine/threonine-protein kinase STK11 [K07298; EC 2.7.11.1]
* SLC2A1 (396130): solute carrier family 2, facilitated glucose transporter member 1 [K07299]
* CAMKK2 (396405): calcium/calmodulin-dependent protein kinase kinase 2 isoform X6 [K07359; EC 2.7.11.17]
* RXRA (417143): retinoic acid receptor RXR-alpha isoform X1 [K08524]
* RXRG (396231): retinoic acid receptor RXR-gamma [K08526]
* APPL1 (416002): DCC-interacting protein 13-alpha [K08733]
* CPT1A (423118): carnitine O-palmitoyltransferase 1, liver isoform [K08765; EC 2.3.1.21]
* ACSBG1 (415361): long-chain-fatty-acid--CoA ligase ACSBG1 isoform X2 [K15013; EC 6.2.1.3]
* ACSBG2 (420090): long-chain-fatty-acid--CoA ligase ACSBG2 [K15013; EC 6.2.1.3]
* 107051846: insulin receptor substrate 1 [K16172]
* PRKCQ (776459): protein kinase [K18052; EC 2.7.11.13]

Name of this pathway: Adipocytokine signaling pathway - Gallus gallus (chicken)
KEGG pathway gga04920
Class: Organismal Systems > Endocrine system

Increased adipocyte volume and number are positively correlated with leptin production, and negatively correlated with production of adiponectin. Leptin is an important regulator of energy intake and metabolic rate primarily by acting at hypothalamic nuclei. Leptin exerts its anorectic effects by modulating the levels of neuropeptides such as NPY, AGRP, and alpha-MSH. This leptin action is through the JAK kinase, STAT3 phosphorylation, and nuclear transcriptional effect. Adiponectin lowers plasma glucose and FFAs. These effects are partly accounted for by adiponectin-induced AMPK activation, which in turn stimulates skeletal muscle fatty acid oxidation and glucose uptake. Furthermore, activation of AMPK by adiponectin suppresses endogenous glucose production, concomitantly with inhibition of PEPCK and G6Pase expression. The proinflammatory cytokine TNFalpha has been implicated as a link between obesity and insulin resistance. TNFalpha interferes with early steps of insulin signaling. Several data have shown that TNFalpha inhibits IRS1 tyrosine phosphorylation by promoting its serine phosphorylation. Among the serine/threonine kinases activated by TNFalpha, JNK, mTOR and IKK have been shown to be involved in this phosphorylation.
